One subsystem of EMBL GEMs Algicola sagamiensis DSM 14643, a genome-scale metabolic model of Algicola sagamiensis DSM 14643: 3 reactions and 2 genes.
The model file names no subsystems; reactions are grouped by the subsystem or pathway that their identifiers have in BiGG, VMH, KEGG or MetaCyc, so a group may be only a fragment of its pathway.

- D-Glyceraldehyde + H+ + NADPH -> Glycerol + NADP+ in the cytosol. Alcohol dehydrogenase  glycerol  NADP (EC 1.1.1.72), encoded by WP_018690670.1.
- ATP + Dihydroxyacetone -> ADP + Dihydroxyacetone phosphate + H+ in the cytosol. Dihydroxyacetone kinase (EC 2.7.1.29), no gene assigned.
- D-Glyceraldehyde + H2O + NAD+ -> (R)-Glycerate + 2 H+ + NADH in the cytosol. D-Glyceraldehyde dehydrogenase (EC 1.2.1.3), encoded by WP_018692421.1.

Genes: WP_018690670.1, WP_018692421.1

Subsystem: Glycerolipid metabolism